L-methionine biosynthesis via salvage pathway in Luteimonas yindakuii

Class: Amino-acid biosynthesis. Proteins placed by automatic annotation (unreviewed entries).

Sub-pathway: L-methionine from S-methyl-5-thio-alpha-D-ribose 1-phosphate
Step 1 of 6: S-methyl-5-thioribose-1-phosphate isomerase (EC 5.3.1.23). Genes: mtnA (E4582_02655, A0A4Z1RI13)
  5-(methylsulfanyl)-alpha-D-ribose 1-phosphate = 5-(methylsulfanyl)-D-ribulose 1-phosphate [RHEA:19989]
  5-deoxy-alpha-D-ribose 1-phosphate = 5-deoxy-D-ribulose 1-phosphate [RHEA:61296]
Step 2 of 6: methylthioribulose 1-phosphate dehydratase (EC 4.2.1.109). Genes: mtnB (E4582_03215, A0A4Z1R315)
  5-(methylsulfanyl)-D-ribulose 1-phosphate = 5-methylsulfanyl-2,3-dioxopentyl phosphate + H2O [RHEA:15549]
Step 3 of 6: acireductone synthase (EC 3.1.3.77). Genes: mtnC (E4582_03205, A0A4Z1RAU2)
  5-methylsulfanyl-2,3-dioxopentyl phosphate + H2O = 1,2-dihydroxy-5-(methylsulfanyl)pent-1-en-3-one + phosphate [RHEA:21700]
Step 5 of 6: acireductone dioxygenase (Fe(2+)-requiring) (EC 1.13.11.54); acireductone dioxygenase (Ni(2+)-requiring) (EC 1.13.11.53). Genes: mtnD (E4582_03210, A0A4Z1RIC4)
  1,2-dihydroxy-5-(methylsulfanyl)pent-1-en-3-one + O2 = 4-methylsulfanyl-2-oxobutanoate + formate + 2 H(+) [RHEA:24504]
  1,2-dihydroxy-5-(methylsulfanyl)pent-1-en-3-one + O2 = 3-(methylsulfanyl)propanoate + CO + formate + 2 H(+) [RHEA:14161]
